Prephenate biosynthesis in Syntrophaceticus schinkii

Class: Metabolic intermediate biosynthesis. Proteins placed by automatic annotation (unreviewed entries).

Sub-pathway: prephenate from chorismate
Step 1 of 1: chorismate mutase (EC 5.4.99.5). Genes: aroH (SSCH_760008, A0A0B7MJL8)
  chorismate = prephenate [RHEA:13897]
